# D-Amino acid metabolism - Terribacillus saccharophilus
KEGG pathway tap00470
Organism: Terribacillus saccharophilus (Prokaryotes > Bacteria > Bacilli > Terribacillus)
The steps and any description are KEGG's general ones. This genome's genes are matched to them by orthology.
Class: Metabolism > Metabolism of other amino acids

## Reactions
* D-Ornithine <=> 5-Amino-2-oxopentanoic acid. D-Ornithine + 2-Oxo acid <=> 5-Amino-2-oxopentanoic acid + D-Amino acid (R02459, EC 2.6.1.21). Catalysed by D-alanine transaminase: GZ22_04475.
* D-Arginine <=> 5-Guanidino-2-oxopentanoate. D-Arginine + 2-Oxo acid <=> 5-Guanidino-2-oxopentanoate + D-Amino acid (R02924, EC 2.6.1.21). Catalysed by D-alanine transaminase: GZ22_04475.
* L-Alanine <=> D-Alanine (R00401, EC 5.1.1.1). Catalysed by alanine racemase: GZ22_01835.
* D-Alanine <=> Pyruvate. D-Alanine + 2-Oxoglutarate <=> Pyruvate + D-Glutamate (R01148, EC 2.6.1.21). Catalysed by D-alanine transaminase: GZ22_04475.
* D-Alanine => D-Alanyl-D-alanine. ATP + 2 D-Alanine <=> ADP + Orthophosphate + D-Alanyl-D-alanine (R01150, EC 6.3.2.4). Catalysed by D-alanine-D-alanine ligase: GZ22_01510.
* D-Alanine <=> Pyruvate. D-Amino acid + Pyruvate <=> 2-Oxo acid + D-Alanine (R01344, EC 2.6.1.21). Catalysed by D-alanine transaminase: GZ22_04475.
* D-Alanine => O-D-Alanyl-poly(ribitol phosphate). ATP + D-Alanine + Poly(ribitol phosphate) <=> AMP + Diphosphate + O-D-Alanyl-poly(ribitol phosphate) (R02718, EC 6.1.1.13). Catalysed by D-alanine--poly(phosphoribitol) ligase subunit 1: GZ22_02835; D-alanine--poly(phosphoribitol) ligase subunit 2: GZ22_02845.
* D-Glutamine => D-Glutamate. D-Glutamine + H2O <=> D-Glutamate + Ammonia (R01579, EC 3.5.1.2). Catalysed by phosphoribosylformylglycinamidine synthase subunit PurQ / glutaminase: GZ22_03050.
* D-Glutamate => UDP-N-acetylmuramoyl-L-alanyl-D-glutamate. ATP + UDP-N-acetylmuramoyl-L-alanine + D-Glutamate <=> ADP + Orthophosphate + UDP-N-acetylmuramoyl-L-alanyl-D-glutamate (R02783, EC 6.3.2.9). Catalysed by UDP-N-acetylmuramoylalanine--D-glutamate ligase: murD (GZ22_06390).
* N-Acetyl-D-glutamate <=> N-Acetyl-L-glutamate (R13097, EC 5.1.1.25). Catalysed by L-Ala-D/L-Glu epimerase / N-acetyl-D-glutamate racemase: GZ22_15365.
* L-Glutamate <=> D-Glutamate (R00260, EC 5.1.1.3). Catalysed by glutamate racemase: GZ22_10415.
* D-Phenylalanine <=> Phenylpyruvate. D-Phenylalanine + 2-Oxoglutarate <=> Phenylpyruvate + D-Glutamate (R01582, EC 2.6.1.21). Catalysed by D-alanine transaminase: GZ22_04475.
* LL-2,6-Diaminoheptanedioate <=> meso-2,6-Diaminoheptanedioate (R02735, EC 5.1.1.7). Catalysed by diaminopimelate epimerase: GZ22_17365.
* meso-2,6-Diaminoheptanedioate => L-Lysine. meso-2,6-Diaminoheptanedioate <=> L-Lysine + CO2 (R00451, EC 4.1.1.20). Catalysed by diaminopimelate decarboxylase: GZ22_08630.
* D-Lysine => 6-Amino-2-oxohexanoate. D-Lysine + 2-Oxo acid <=> 6-Amino-2-oxohexanoate + D-Amino acid (R02851, EC 2.6.1.21). Catalysed by D-alanine transaminase: GZ22_04475.
